Peptidoglycan biosynthesis in Mycobacterium marinum M

Class: Cell wall biogenesis. Proteins placed by automatic annotation (unreviewed entries).

Member: D-alanine--D-alanine ligase (EC 6.3.2.4). Genes: ddlA (MMAR_1733, B2HII8)
  2 D-alanine + ATP = D-alanyl-D-alanine + ADP + phosphate + H(+) [RHEA:11224]
Member: UDP-N-acetylmuramoyl-L-alanine--D-glutamate ligase (EC 6.3.2.9). Genes: murD (MMAR_3195, B2HGR8)
  UDP-N-acetyl-alpha-D-muramoyl-L-alanine + D-glutamate + ATP = UDP-N-acetyl-alpha-D-muramoyl-L-alanyl-D-glutamate + ADP + phosphate + H(+) [RHEA:16429]
Member: UDP-N-acetylglucosamine 1-carboxyvinyltransferase (EC 2.5.1.7). Genes: murA (MMAR_4083, B2HQJ8)
  phosphoenolpyruvate + UDP-N-acetyl-alpha-D-glucosamine = UDP-N-acetyl-3-O-(1-carboxyvinyl)-alpha-D-glucosamine + phosphate [RHEA:18681]
Member: UDP-N-acetylmuramoyl-L-alanyl-D-glutamate--2,6-diaminopimelate ligase (EC 6.3.2.13). Genes: murE (MMAR_3198, B2HGS1)
  UDP-N-acetyl-alpha-D-muramoyl-L-alanyl-D-glutamate + meso-2,6-diaminopimelate + ATP = UDP-N-acetyl-alpha-D-muramoyl-L-alanyl-gamma-D-glutamyl-meso-2,6-diaminopimelate + ADP + phosphate + H(+) [RHEA:23676]
Member: peptidoglycan glycosyltransferase (EC 2.4.99.28). Genes: ftsW (MMAR_3194, B2HGR7)
  [GlcNAc-(1->4)-Mur2Ac(oyl-L-Ala-gamma-D-Glu-L-Lys-D-Ala-D-Ala)](n)-di-trans,octa-cis-undecaprenyl diphosphate + beta-D-GlcNAc-(1->4)-Mur2Ac(oyl-L-Ala-gamma-D-Glu-L-Lys-D-Ala-D-Ala)-di-trans,octa-cis-undecaprenyl diphosphate = [GlcNAc-(1->4)-Mur2Ac(oyl-L-Ala-gamma-D-Glu-L-Lys-D-Ala-D-Ala)](n+1)-di-trans,octa-cis-undecaprenyl diphosphate + di-trans,octa-cis-undecaprenyl diphosphate + H(+) [RHEA:23708]
Member: UDP-N-acetylmuramoyl-tripeptide--D-alanyl-D-alanine ligase (EC 6.3.2.10). Genes: murF (MMAR_3197, B2HGS0)
  D-alanyl-D-alanine + UDP-N-acetyl-alpha-D-muramoyl-L-alanyl-gamma-D-glutamyl-meso-2,6-diaminopimelate + ATP = UDP-N-acetyl-alpha-D-muramoyl-L-alanyl-gamma-D-glutamyl-meso-2,6-diaminopimeloyl-D-alanyl-D-alanine + ADP + phosphate + H(+) [RHEA:28374]
Member: lipid II isoglutaminyl synthase (glutamine-hydrolyzing) (EC 6.3.5.13); glutaminase (EC 3.5.1.2). Genes: cobQ2 (MMAR_5230, B2HKD8)
  beta-D-GlcNAc-(1->4)-Mur2Ac(oyl-L-Ala-gamma-D-Glu-L-Lys-D-Ala-D-Ala)-di-trans,octa-cis-undecaprenyl diphosphate + L-glutamine + ATP + H2O = beta-D-GlcNAc-(1->4)-Mur2Ac(oyl-L-Ala-D-isoglutaminyl-L-Lys-D-Ala-D-Ala)-di-trans,octa-cis-undecaprenyl diphosphate + L-glutamate + ADP + phosphate + H(+) [RHEA:57928]
  L-glutamine + H2O = L-glutamate + NH4(+) [RHEA:15889]
Member: lipid II isoglutaminyl synthase (glutamine-hydrolyzing) (EC 6.3.5.13). Genes: murT (MMAR_5229, B2HKD7)
  beta-D-GlcNAc-(1->4)-Mur2Ac(oyl-L-Ala-gamma-D-Glu-L-Lys-D-Ala-D-Ala)-di-trans,octa-cis-undecaprenyl diphosphate + L-glutamine + ATP + H2O = beta-D-GlcNAc-(1->4)-Mur2Ac(oyl-L-Ala-D-isoglutaminyl-L-Lys-D-Ala-D-Ala)-di-trans,octa-cis-undecaprenyl diphosphate + L-glutamate + ADP + phosphate + H(+) [RHEA:57928]
  beta-D-GlcNAc-(1->4)-Mur2Ac(oyl-L-Ala-gamma-D-O-P-Glu-L-Lys-D-Ala-D-Ala)-di-trans,octa-cis-undecaprenyl diphosphate + NH4(+) = beta-D-GlcNAc-(1->4)-Mur2Ac(oyl-L-Ala-D-isoglutaminyl-L-Lys-D-Ala-D-Ala)-di-trans,octa-cis-undecaprenyl diphosphate + phosphate + H(+) [RHEA:57932]
  beta-D-GlcNAc-(1->4)-Mur2Ac(oyl-L-Ala-gamma-D-Glu-L-Lys-D-Ala-D-Ala)-di-trans,octa-cis-undecaprenyl diphosphate + ATP = beta-D-GlcNAc-(1->4)-Mur2Ac(oyl-L-Ala-gamma-D-O-P-Glu-L-Lys-D-Ala-D-Ala)-di-trans,octa-cis-undecaprenyl diphosphate + ADP [RHEA:59488]
Other members. Genes: MMAR_3552 (B2HK27), MMAR_0316 (B2HLN4), MMAR_0435 (B2HMW3), lppS (MMAR_3872, B2HNN0), lprQ (MMAR_0809, B2HQU9)
